LPS lipid A biosynthesis in Mangrovicoccus algicola

Class: Bacterial outer membrane biogenesis. Proteins placed by automatic annotation (unreviewed entries).

Member: glucosamine-1-phosphate N-acetyltransferase (EC 2.3.1.157); UDP-N-acetylglucosamine diphosphorylase (EC 2.7.7.23). Genes: glmU (ICN82_18015, A0A8J6YYS7)
  alpha-D-glucosamine 1-phosphate + acetyl-CoA = N-acetyl-alpha-D-glucosamine 1-phosphate + CoA + H(+) [RHEA:13725]
  N-acetyl-alpha-D-glucosamine 1-phosphate + UTP + H(+) = UDP-N-acetyl-alpha-D-glucosamine + diphosphate [RHEA:13509]
Member: UDP-3-O-(3-hydroxymyristoyl)glucosamine N-acyltransferase (EC 2.3.1.191). Genes: lpxD (ICN82_02655, A0A8J6Z6D3)
  a UDP-3-O-[(3R)-3-hydroxyacyl]-alpha-D-glucosamine + a (3R)-hydroxyacyl-[ACP] = a UDP-2-N,3-O-bis[(3R)-3-hydroxyacyl]-alpha-D-glucosamine + holo-[ACP] + H(+) [RHEA:53836]
Member: lipid-A-disaccharide synthase (EC 2.4.1.182). Genes: lpxB (ICN82_02485, A0A8J6YTA4)
  a lipid X + a UDP-2-N,3-O-bis[(3R)-3-hydroxyacyl]-alpha-D-glucosamine = a lipid A disaccharide + UDP + H(+) [RHEA:67828]
